Pyrroloquinoline quinone biosynthesis in Caballeronia glebae

Class: Cofactor biosynthesis. Proteins placed by automatic annotation (unreviewed entries).

Member: pyrroloquinoline-quinone synthase (EC 1.3.3.11). Genes: pqqC (AWB82_02090, A0A158ABT6)
  6-(2-amino-2-carboxyethyl)-7,8-dioxo-1,2,3,4,7,8-hexahydroquinoline-2,4-dicarboxylate + 3 O2 = pyrroloquinoline quinone + 2 H2O2 + 2 H2O + H(+) [RHEA:10692]
Member: PqqA peptide cyclase (EC 1.21.98.4). Genes: pqqE (AWB82_02092, A0A158AC84)
  [PQQ precursor protein] + S-adenosyl-L-methionine = E-Y cross-linked-[PQQ precursor protein] + 5'-deoxyadenosine + L-methionine + H(+) [RHEA:56836]
Other members. Genes: AWB82_00639 (A0A157ZFY3), pqqB (AWB82_02089, A0A158ABR5), AWB82_02091 (A0A158ABU0)
